# Lysine biosynthesis - Kalymmatonema gypsitolerans
KEGG pathway scys00300
Organism: Kalymmatonema gypsitolerans (Prokaryotes > Bacteria > Cyanobacteriota > Kalymmatonema)
Projected from a reference pathway through KEGG orthologs, so not all of it need apply to this organism.
Only part of this genome's gene assignments is listed here.
Class: Metabolism > Amino acid metabolism

Reactions:
- L-Aspartate => 4-Phospho-L-aspartate. ATP + L-Aspartate <=> ADP + 4-Phospho-L-aspartate (R00480, EC 2.7.2.4). Catalysed by aspartate kinase: NIES4073_44230.
- LL-2,6-Diaminoheptanedioate <=> meso-2,6-Diaminoheptanedioate (R02735, EC 5.1.1.7). Catalysed by diaminopimelate epimerase: NIES4073_35750, dapF (NIES4073_67540).
- meso-2,6-Diaminoheptanedioate => L-Lysine. meso-2,6-Diaminoheptanedioate <=> L-Lysine + CO2 (R00451, EC 4.1.1.20). Catalysed by diaminopimelate decarboxylase: NIES4073_07810, NIES4073_49480.
- meso-2,6-Diaminoheptanedioate => UDP-N-acetylmuramoyl-L-alanyl-gamma-D-glutamyl-meso-2,6-diaminopimelate. ATP + UDP-N-acetylmuramoyl-L-alanyl-D-glutamate + meso-2,6-Diaminoheptanedioate <=> ADP + Orthophosphate + UDP-N-acetylmuramoyl-L-alanyl-gamma-D-glutamyl-meso-2,6-diaminopimelate (R02788, EC 6.3.2.13). Catalysed by UDP-N-acetylmuramoyl-L-alanyl-D-glutamate--2,6-diaminopimelate ligase: NIES4073_46700.
- UDP-N-acetylmuramoyl-L-alanyl-gamma-D-glutamyl-meso-2,6-diaminopimelate => UDP-N-acetylmuramoyl-L-alanyl-D-glutamyl-6-carboxy-L-lysyl-D-alanyl-D-alanine. ATP + UDP-N-acetylmuramoyl-L-alanyl-gamma-D-glutamyl-meso-2,6-diaminopimelate + D-Alanyl-D-alanine <=> ADP + Orthophosphate + UDP-N-acetylmuramoyl-L-alanyl-D-glutamyl-6-carboxy-L-lysyl-D-alanyl-D-alanine (R04617, EC 6.3.2.10). Catalysed by UDP-N-acetylmuramoyl-tripeptide--D-alanyl-D-alanine ligase: NIES4073_19310.

Modules complete in this genome:
- Lysine biosynthesis, DAP aminotransferase pathway, aspartate => lysine (M00527)
